One subsystem of EMBL GEMs Legionella brunensis ATCC 43878, a genome-scale metabolic model of Legionella brunensis ATCC 43878: 24 reactions and 2 genes.
The model file names no subsystems; reactions are grouped by the subsystem or pathway that their identifiers have in BiGG, VMH, KEGG or MetaCyc, so a group may be only a fragment of its pathway.

- (R)-3-Hydroxydecanoyl-[acyl-carrier protein] + CoA ⇌ Acyl carrier protein + (R)-Hydroxydecanoyl-CoA in the cytosol. 3 Hydroxyacyl ACPCoA Transacylase, no gene assigned.
- (R)-3-Hydroxydodecanoyl-[acyl-carrier protein] + CoA ⇌ Acyl carrier protein + (R)-3-Hydroxydodecanoyl-CoA in the cytosol. 3 Hydroxyacyl ACPCoA Transacylase, no gene assigned.
- (R)-3-Hydroxytetradecanoyl-[acyl-carrier protein] + CoA ⇌ Acyl carrier protein + (R)-3-hydroxytetradecanoyl-coa in the cytosol. 3 Hydroxyacyl ACPCoA Transacylase, no gene assigned.
- (R)-3-Hydroxyhexanoyl-[acyl-carrier protein] + CoA ⇌ Acyl carrier protein + (R)-Hydroxyhexanoyl-CoA in the cytosol. 3 Hydroxyacyl ACPCoA Transacylase, no gene assigned.
- (R)-3-Hydroxyoctanoyl-[acyl-carrier protein] + CoA ⇌ Acyl carrier protein + (R)-Hydroxyoctanoyl-CoA in the cytosol. 3 Hydroxyacyl ACPCoA Transacylase, no gene assigned.
- (R)-Hydroxyoctanoyl-CoA + Medium-chain length Polyhydroxyalkanoate growing. → CoA + C8:0-Medium-chain length Polyhydroxyalkanoate. in the cytosol. PHAPC80, encoded by WP_083500935.1.
- CoA + C8:0-Medium-chain length Polyhydroxyalkanoate. → (R)-Hydroxyoctanoyl-CoA + Medium-chain length Polyhydroxyalkanoate growing. in the cytosol. DPHAPC80, no gene assigned.
- 3-Oxooctanoyl-CoA + H+ + NADPH ⇌ NADP+ + (R)-Hydroxyoctanoyl-CoA in the cytosol. 3R  3 Hydroxyacyl CoANADP oxidoreductase (EC 1.1.1.36), encoded by WP_058442490.1.
- (R)-Hydroxydecanoyl-CoA + Medium-chain length Polyhydroxyalkanoate growing. → CoA + C10:0-Medium-chain length Polyhydroxyalkanoate. in the cytosol. PHAPC100, encoded by WP_083500935.1.
- CoA + C10:0-Medium-chain length Polyhydroxyalkanoate. → (R)-Hydroxydecanoyl-CoA + Medium-chain length Polyhydroxyalkanoate growing. in the cytosol. DPHAPC100, no gene assigned.
- 3-Oxodecanoyl-CoA + H+ + NADPH ⇌ NADP+ + (R)-Hydroxydecanoyl-CoA in the cytosol. 3R  3 Hydroxyacyl CoANADP oxidoreductase (EC 1.1.1.36), encoded by WP_058442490.1.
- (R)-3-Hydroxydodecanoyl-CoA + Medium-chain length Polyhydroxyalkanoate growing. → CoA + C12:0-Medium-chain length Polyhydroxyalkanoate. in the cytosol. PHAPC120, encoded by WP_083500935.1.
- CoA + C12:0-Medium-chain length Polyhydroxyalkanoate. → (R)-3-Hydroxydodecanoyl-CoA + Medium-chain length Polyhydroxyalkanoate growing. in the cytosol. DPHAPC120, no gene assigned.
- 3-Oxododecanoyl-CoA + H+ + NADPH ⇌ NADP+ + (R)-3-Hydroxydodecanoyl-CoA in the cytosol. R  Hydroxyacyl CoANADP oxidoreductase, encoded by WP_058442490.1.
- (R)-Hydroxydodecanoyl-5-en-CoA + Medium-chain length Polyhydroxyalkanoate growing. → CoA + C12:1-Medium-chain length Polyhydroxyalkanoate. in the cytosol. PHAPC121, encoded by WP_083500935.1.
- CoA + C12:1-Medium-chain length Polyhydroxyalkanoate. → (R)-Hydroxydodecanoyl-5-en-CoA + Medium-chain length Polyhydroxyalkanoate growing. in the cytosol. DPHAPC121, no gene assigned.
- (R)-3-hydroxytetradecanoyl-coa + Medium-chain length Polyhydroxyalkanoate growing. → CoA + C14:0-Medium-chain length Polyhydroxyalkanoate. in the cytosol. PHAPC140, encoded by WP_083500935.1.
- CoA + C14:0-Medium-chain length Polyhydroxyalkanoate. → (R)-3-hydroxytetradecanoyl-coa + Medium-chain length Polyhydroxyalkanoate growing. in the cytosol. DPHAPC140, no gene assigned.
- 3-Oxotetradecanoyl-CoA + H+ + NADPH ⇌ NADP+ + (R)-3-hydroxytetradecanoyl-coa in the cytosol. 3R  3 Hydroxyacyl CoANADP oxidoreductase (EC 1.1.1.36), encoded by WP_058442490.1.
- (R)-3-hydroxy-cis-myristol-7-eoyl-CoA + Medium-chain length Polyhydroxyalkanoate growing. → CoA + C14:1-Medium-chain length Polyhydroxyalkanoate. in the cytosol. PHAPC141, encoded by WP_083500935.1.
- CoA + C14:1-Medium-chain length Polyhydroxyalkanoate. → (R)-3-hydroxy-cis-myristol-7-eoyl-CoA + Medium-chain length Polyhydroxyalkanoate growing. in the cytosol. DPHAPC141, no gene assigned.
- (R)-Hydroxyhexanoyl-CoA + Medium-chain length Polyhydroxyalkanoate growing. → CoA + C6:0-Medium-chain length Polyhydroxyalkanoate in the cytosol. PHAPC60, encoded by WP_083500935.1.
- CoA + C6:0-Medium-chain length Polyhydroxyalkanoate → (R)-Hydroxyhexanoyl-CoA + Medium-chain length Polyhydroxyalkanoate growing. in the cytosol. DPHAPC60, no gene assigned.
- 3-Oxohexanoyl-CoA + H+ + NADPH ⇌ NADP+ + (R)-Hydroxyhexanoyl-CoA in the cytosol. 3R  3 Hydroxyacyl CoANADP oxidoreductase (EC 1.1.1.36), encoded by WP_058442490.1.

Genes: WP_083500935.1, WP_058442490.1

Subsystem: PHAs Metabolism